Organism: Allochromatium warmingii. Proteins placed by automatic annotation (unreviewed entries).

Member: thymidylate synthase (EC 2.1.1.45). Genes: thyA (SAMN05421644_10253, A0A1H3B718)
  dUMP + (6R)-5,10-methylene-5,6,7,8-tetrahydrofolate = 7,8-dihydrofolate + dTMP [RHEA:12104]

Pathway: dTTP biosynthesis (pyrimidine metabolism) in Allochromatium warmingii.
